Protein lipoylation via endogenous pathway in Pseudomonas frederiksbergensis

Class: Protein modification. Proteins placed by automatic annotation (unreviewed entries).

Sub-pathway: protein N(6)-(lipoyl)lysine from octanoyl-[acyl-carrier-protein]
Step 1 of 2: lipoyl(octanoyl) transferase (EC 2.3.1.181). Genes: lipB (BLL42_10600, A0A1J0EJQ8), lipB (BK666_12085, A0A423K5P0)
  octanoyl-[ACP] + L-lysyl-[protein] = N(6)-octanoyl-L-lysyl-[protein] + holo-[ACP] + H(+) [RHEA:17665]
Step 2 of 2: lipoyl synthase (EC 2.8.1.8). Genes: lipA (BLL42_10595, A0A1J0EJ73), lipA (BK666_12080, A0A423K5M4)
  [[Fe-S] cluster scaffold protein carrying a second [4Fe-4S](2+) cluster] + N(6)-octanoyl-L-lysyl-[protein] + 2 oxidized [2Fe-2S]-[ferredoxin] + 2 S-adenosyl-L-methionine + 4 H(+) = [[Fe-S] cluster scaffold protein] + N(6)-[(R)-dihydrolipoyl]-L-lysyl-[protein] + 4 Fe(3+) + 2 hydrogen sulfide + 2 5'-deoxyadenosine + 2 L-methionine + 2 reduced [2Fe-2S]-[ferredoxin] [RHEA:16585]
